One subsystem of EMBL GEMs Sporosarcina koreensis S K12, a genome-scale metabolic model of Sporosarcina koreensis S K12: 6 reactions and 1 gene.
The model file names no subsystems; reactions are grouped by the subsystem or pathway that their identifiers have in BiGG, VMH, KEGG or MetaCyc, so a group may be only a fragment of its pathway.

reaction | equation | compartment | EC | gene rule | PMID
4 hydroxyphenylacetate 3 monooxygenase FADH2 | Flavin adenine dinucleotide reduced + O2 + 4-Hydroxyphenylacetate -> Flavin adenine dinucleotide oxidized + H2O + 3-4-Dihydroxyphenylacetate | cytosol | 1.14.14.9 | - | -
3 4 dihydroxyphenylacetate 2 3 dioxygenase | O2 + 3-4-Dihydroxyphenylacetate -> H+ + 2-Hydroxy-5-carboxymethylmuconate-Semialdehyde | cytosol | 1.13.11.15 | - | -
5 carboxymethyl 2 hydroxymuconate delta isomerase | 5-Carboxymethyl-2-hydroxymuconate -> 5-Carboxy-2-oxohept-3-enedioate | cytosol | 5.3.3.10 | - | -
5 carboxy 2 oxohept 3 enedioate decarboxylation | H+ + 5-Carboxy-2-oxohept-3-enedioate -> CO2 + 2-Hydroxyhepta-2-4-dienedioate | cytosol | - | WP_040287302.1 | -
2hh24dd hydratase | H2O + 2-Hydroxyhepta-2-4-dienedioate -> 4-Hydroxy-2-ketopimelate | cytosol | - | - | -
4h2kpi Lyase | 4-Hydroxy-2-ketopimelate -> Pyruvate + Succinic semialdehyde | cytosol | 4.1.2.52 | - | -

Subsystem: 4 hydroxyphenylacetate catabolism